NAD(+) biosynthesis in Pantoea agglomerans

Class: Cofactor biosynthesis. Proteins placed by automatic annotation (unreviewed entries).

Sub-pathway: iminoaspartate from L-aspartate (oxidase route)
Step 1 of 1: L-aspartate oxidase (EC 1.4.3.16). Genes: nadB_3 (NCTC9381_01341, A0A379AC89)
  L-aspartate + O2 = iminosuccinate + H2O2 [RHEA:25876]

Sub-pathway: nicotinate D-ribonucleotide from nicotinate
Step 1 of 1: nicotinate phosphoribosyltransferase (EC 6.3.4.21). Genes: pncB_1 (NCTC9381_03472, A0A379AHY5)
  5-phospho-alpha-D-ribose 1-diphosphate + nicotinate + ATP + H2O = nicotinate beta-D-ribonucleotide + ADP + phosphate + diphosphate [RHEA:36163]

Sub-pathway: deamido-NAD(+) from nicotinate D-ribonucleotide
Step 1 of 1: nicotinate-nucleotide adenylyltransferase (EC 2.7.7.18). Genes: nadD (NCTC9381_03857, A0A379AJB5)
  nicotinate beta-D-ribonucleotide + ATP + H(+) = deamido-NAD(+) + diphosphate [RHEA:22860]

Sub-pathway: NAD(+) from deamido-NAD(+) (ammonia route)
Step 1 of 1: NAD(+) synthase (EC 6.3.1.5). Genes: nadE (C7430_11190, A0A379AGP1)
  deamido-NAD(+) + NH4(+) + ATP = AMP + diphosphate + NAD(+) + H(+) [RHEA:21188]

Sub-pathway: quinolinate from iminoaspartate
Step 1 of 1: quinolinate synthase (EC 2.5.1.72). Genes: nadA_1 (NCTC9381_03749, A0A379AJU4)
  iminosuccinate + dihydroxyacetone phosphate = quinolinate + phosphate + 2 H2O + H(+) [RHEA:25888]

Not placed at a step:
Other members. Genes: pncB_2 (NCTC9381_03473, A0A379AI23), nadA_2 (NCTC9381_03750, A0A379AJQ3), nadC (NCTC9381_04345, A0A379ALC7)
